Organism: Legionella nautarum. Proteins placed by automatic annotation (unreviewed entries).

Sub-pathway: 5-aminolevulinate from L-glutamyl-tRNA(Glu)
Step 1 of 2: glutamyl-tRNA reductase (EC 1.2.1.70). Genes: hemA (Lnau_2444, A0A0W0WKD6), hemA (Lnau_1870, A0A0W0WRM4)
  (S)-4-amino-5-oxopentanoate + tRNA(Glu) + NADP(+) = L-glutamyl-tRNA(Glu) + NADPH + H(+) [RHEA:12344]
Step 2 of 2: glutamate-1-semialdehyde 2,1-aminomutase (EC 5.4.3.8). Genes: hemL (Lnau_1641, A0A0W0WWK4)
  (S)-4-amino-5-oxopentanoate = 5-aminolevulinate [RHEA:14265]

Sub-pathway: coproporphyrinogen-III from 5-aminolevulinate
Step 1 of 4: porphobilinogen synthase (EC 4.2.1.24). Genes: hemB (Lnau_0609, A0A0W0WZB9)
  2 5-aminolevulinate = porphobilinogen + 2 H2O + H(+) [RHEA:24064]
Step 2 of 4: hydroxymethylbilane synthase (EC 2.5.1.61). Genes: hemC (Lnau_2957, A0A0W0WLV2)
  4 porphobilinogen + H2O = hydroxymethylbilane + 4 NH4(+) [RHEA:13185]
Step 3 of 4: uroporphyrinogen-III synthase (EC 4.2.1.75). Genes: hemD (Lnau_2956, A0A0W0WLW2)
  hydroxymethylbilane = uroporphyrinogen III + H2O [RHEA:18965]
Step 4 of 4: uroporphyrinogen decarboxylase (EC 4.1.1.37). Genes: hemE (Lnau_0335, A0A0W0X2S8)
  uroporphyrinogen III + 4 H(+) = coproporphyrinogen III + 4 CO2 [RHEA:19865]

Sub-pathway: protoporphyrinogen-IX from coproporphyrinogen-III (O2 route)
Step 1 of 1: coproporphyrinogen oxidase (EC 1.3.3.3). Genes: hemF (Lnau_1807, A0A0W0WWX9)
  coproporphyrinogen III + O2 + 2 H(+) = protoporphyrinogen IX + 2 CO2 + 2 H2O [RHEA:18257]

Sub-pathway: protoporphyrin-IX from protoporphyrinogen-IX
Step 1 of 1. Genes: Lnau_1643 (A0A0W0WWF4)
  protoporphyrinogen IX + 3 A = protoporphyrin IX + 3 AH2 [RHEA:62000]

Pathway: protoporphyrin-IX biosynthesis (porphyrin-containing compound metabolism) in Legionella nautarum.
